A KEGG organism pathway
Organism: Symphalangus syndactylus (siamang) (Eukaryotes > Animals > Mammals > Primates)
Projected from a reference pathway through KEGG orthologs, so not all of it need apply to this organism.

## Interactions and regulation (reference wiring, genes placed by orthology)
  Key: -> activation, -| inhibition, => induced expression, =| repressed expression, --- binding, -+- dissociation, ..> indirect effect, -/- lost interaction, ... state change.
  VAMP1/VAMP2/VAMP3 -> the complex of SNAP23 + STX1A group (STX1A, STX2, STX3, STX1B, STX4)
  VAMP4 -> the complex of SNAP23 + STX1A group
  VAMP4 -> the complex of STX16 + STX6 + VTI1A group (VTI1A, VTI1B, 129461590 [VTI1], 129478240 [VTI1])
  YKT6/129462457 [YKT6] -> the complex of VTI1A group + STX8 + STX7
  BET1L/BET1 -> the complex of SEC22B + GOSR2/129491222 [GOSR2] + STX5
  SEC22B -> the complex of BNIP1 + USE1 + STX18

## Genes
  STX1A (129489790): (RefSeq) syntaxin-1A isoform X1 [K04560]
  STX2 (129459642): (RefSeq) syntaxin-2 isoform X1 [K08486]
  STX3 (129479033): (RefSeq) syntaxin-3 isoform X2 [K08486]
  STX1B (129493122): (RefSeq) syntaxin-1B isoform X1 [K08486]
  STX19 (129471701): (RefSeq) syntaxin-19 [K08487]
  STX11 (129474694): (RefSeq) syntaxin-11 isoform X2 [K08487]
  STX7 (129473650): (RefSeq) syntaxin-7 [K08488]
  STX16 (134731287): (RefSeq) syntaxin-16 isoform X1 [K08489]
  STX5 (129488910): (RefSeq) syntaxin-5 [K08490]
  STX17 (129479106): (RefSeq) syntaxin-17 [K08491]
  STX18 (129464885): (RefSeq) syntaxin-18 isoform X2 [K08492]
  129461590: vesicle transport through interaction with t-SNAREs homolog 1B-like [K08493]
  VTI1A (129466116): (RefSeq) vesicle transport through interaction with t-SNAREs homolog 1A isoform X6 [K08493]
  129478240: vesicle transport through interaction with t-SNAREs homolog 1B-like [K08493]
  VTI1B (129487756): (RefSeq) vesicle transport through interaction with t-SNAREs homolog 1B isoform X1 [K08493]
  GOSR1 (129469557): (RefSeq) Golgi SNAP receptor complex member 1 isoform X1 [K08495]
  GOSR2 (129470227): (RefSeq) Golgi SNAP receptor complex member 2 isoform X1 [K08496]
  129491222: Golgi SNAP receptor complex member 2-like [K08496]
  BNIP1 (129485999): (RefSeq) vesicle transport protein SEC20 isoform X1 [K08497]
  STX6 (129468803): (RefSeq) syntaxin-6 isoform X1 [K08498]
  STX8 (129469436): (RefSeq) syntaxin-8 isoform X2 [K08501]
  BET1L (129471046): (RefSeq) BET1-like protein [K08504]
  BET1 (129479490): (RefSeq) BET1 homolog [K08504]
  USE1 (129460860): (RefSeq) vesicle transport protein USE1 [K08507]
  SNAP23 (129482694): (RefSeq) synaptosomal-associated protein 23 isoform X2 [K08508]
  SNAP29 (129467692): (RefSeq) synaptosomal-associated protein 29 isoform X1 [K08509]
  VAMP1 (129483495): (RefSeq) vesicle-associated membrane protein 1 isoform X1 [K08510]
  VAMP8 (129463082): (RefSeq) vesicle-associated membrane protein 8 [K08512]
  VAMP4 (134734561): (RefSeq) vesicle-associated membrane protein 4 isoform X1 [K08513]
  VAMP5 (129463081): (RefSeq) vesicle-associated membrane protein 5 [K08514]
  129470520: vesicle-associated membrane protein 5-like [K08514]
  VAMP7 (129475614): (RefSeq) vesicle-associated membrane protein 7 isoform X1 [K08515]
  129462457: synaptobrevin homolog YKT6-like [K08516]
  YKT6 (129489967): (RefSeq) synaptobrevin homolog YKT6 isoform X1 [K08516]
  SEC22B (134734219): (RefSeq) vesicle-trafficking protein SEC22b [K08517]
  STX4 (129493120): (RefSeq) syntaxin-4 isoform X1 [K13502]
  VAMP2 (129469430): (RefSeq) vesicle-associated membrane protein 2 [K13504]
  VAMP3 (129472290): (RefSeq) vesicle-associated membrane protein 3 isoform X3 [K13505]

This pathway is SNARE interactions in vesicular transport - Symphalangus syndactylus (siamang).
KEGG pathway ssyn04130
Class: Genetic Information Processing > Folding, sorting and degradation
